One subsystem of KBase model GCF_000470655.1, a genome-scale metabolic model of Halorhabdus tiamatea SARL4B: 12 reactions and 13 genes.
The model file names no subsystems; reactions are grouped by the subsystem or pathway that their identifiers have in BiGG, VMH, KEGG or MetaCyc, so a group may be only a fragment of its pathway.

1. D-Glyceraldehyde-3-phosphate:NAD+ oxidoreductase(phosphorylating), EC 1.2.1.12, 1.2.1.59
   NAD + Phosphate + Glyceraldehyde3-phosphate <=> NADH + H+ + 1,3-Bisphospho-D-glycerate  (cytosol)
   Genes: gap
   KEGG R01061

2. ATP:3-phospho-D-glycerate 1-phosphotransferase, EC 2.7.2.3
   ATP + 3-Phosphoglycerate <=> ADP + 1,3-Bisphospho-D-glycerate  (cytosol)
   Genes: HTIA_RS11475
   KEGG R01512

3. 3-Phospho-D-glyceroyl phosphate phosphohydrolase, EC 3.6.1.7
   H2O + 1,3-Bisphospho-D-glycerate => Phosphate + H+ + 3-Phosphoglycerate  (cytosol)
   Genes: HTIA_RS03475
   KEGG R01515

4. 2-Phospho-D-glycerate 2,3-phosphomutase, EC 5.4.2.1, 5.4.2.11, 5.4.2.12
   2-Phospho-D-glycerate <=> 3-Phosphoglycerate  (cytosol)
   Genes: gpmI
   KEGG R01518

5. (S)-Lactate:NAD+ oxidoreductase, EC 1.1.1.27
   NAD + L-Lactate <=> NADH + Pyruvate + H+  (cytosol)
   Genes: HTIA_RS12585
   KEGG R00703

6. ATP:pyruvate 2-O-phosphotransferase, EC 2.7.1.40
   ATP + Pyruvate <=> ADP + Phosphoenolpyruvate + H+  (cytosol)
   Genes: pyk
   KEGG R00200

7. 2-phospho-D-glycerate hydro-lyase (phosphoenolpyruvate-forming), EC 4.2.1.11
   2-Phospho-D-glycerate <=> H2O + Phosphoenolpyruvate  (cytosol)
   Genes: eno
   KEGG R00658

8. pyruvate:thiamin diphosphate acetaldehydetransferase (decarboxylating), EC 1.2.4.1, 2.2.1.6, 4.1.1.1
   Pyruvate + TPP + H+ => CO2 + 2-Hydroxyethyl-ThPP  (cytosol)
   Genes: ilvN and ilvB
   KEGG R00014

9. D-glyceraldehyde-3-phosphate aldose-ketose-isomerase, EC 5.3.1.1
   Glyceraldehyde3-phosphate <=> Glycerone-phosphate  (cytosol)
   Genes: tpiA and HTIA_RS03550
   KEGG R01015

10. alpha-D-Glucose 6-phosphate ketol-isomerase, EC 5.1.3.15, 5.3.1.9
   D-glucose-6-phosphate <=> beta-D-Glucose 6-phosphate  (cytosol)
   Genes: HTIA_RS10340
   KEGG R02739

11. beta-D-Glucose 6-phosphate ketol-isomerase, EC 5.3.1.9
   beta-D-Glucose 6-phosphate <=> D-fructose-6-phosphate  (cytosol)
   Genes: HTIA_RS10340
   KEGG R03321

12. Acetate:CoA ligase (AMP-forming), EC 6.2.1.1
   ATP + CoA + Acetate <=> PPi + AMP + Acetyl-CoA + H+  (cytosol)
   Genes: acs
   KEGG R00235

Subsystem: Glycolysis / Gluconeogenesis